EMBL GEMs Orenia metallireducens Z6: Starch metabolism
Organism: Orenia metallireducens Z6
3 reactions and 2 genes.
The model file names no subsystems; reactions are grouped by the subsystem or pathway that their identifiers have in BiGG, VMH, KEGG or MetaCyc, so a group may be only a fragment of its pathway.

reaction | equation | compartment | EC | gene rule | PMID
Starch hydrolysis by alpha-1,4-amylase and alpha-1,6 pullulanase | 499 H2O + Starch n=1200 repeat units (300 repeat units amylose, 900 repeat units amylopectin, corresponds to potatoe starch) → 100 D-Glucose + 100 Maltose + 300 Maltotriose | extracellular space | - | WP_068715404.1 and WP_068719816.1 | -
Amylose hydrolysis by alpha-1,4-amylase | 199 H2O + Amylose (n=300 repeat units, alpha-1,4-glc) → 100 D-Glucose + 100 Maltose | extracellular space | - | WP_068715404.1 | -
Pullulane hydrolysis by alpha-1,6 pullulanase and ? | 399 H2O + Pullulan (n=1200 repeat units, alpha-1,4 and alph-1,6 bounds) → 400 Maltotriose | extracellular space | - | WP_068719816.1 | -

Genes: WP_068715404.1, WP_068719816.1